One subsystem of EMBL GEMs Rhodopseudomonas palustris BAL398, a genome-scale metabolic model of Rhodopseudomonas palustris BAL398: 3 reactions and 4 genes.
The model file names no subsystems; reactions are grouped by the subsystem or pathway that their identifiers have in BiGG, VMH, KEGG or MetaCyc, so a group may be only a fragment of its pathway.

- H+ [periplasm] + 3 Hydroxyphenylacetic acid [periplasm] => H+ [cytosol] + 3 Hydroxyphenylacetic acid [cytosol]. HPA permease, encoded by WP_044409217.1 or WP_052628996.1 or WP_080901062.1.
- H+ + NADH + O2 + 3 Hydroxyphenylacetic acid => H2O + NAD+ + 3-4-Dihydroxyphenylacetate in the cytosol. HPA monooxygenase (EC 1.14.14.9), no gene assigned.
- Phenylacetic acid [extracellular space] <=> Phenylacetic acid [periplasm]. Phenylacetic acid transport via outer membrane porin, encoded by WP_080901174.1.

Genes: WP_044409217.1, WP_052628996.1, WP_080901062.1, WP_080901174.1

Subsystem: Aromatic Acid Breakdown